One subsystem of EMBL GEMs Xanthomonas oryzae pv oryzae PXO99A, a genome-scale metabolic model of Xanthomonas oryzae pv oryzae PXO99A: 5 reactions and 3 genes.
The model file names no subsystems; reactions are grouped by the subsystem or pathway that their identifiers have in BiGG, VMH, KEGG or MetaCyc, so a group may be only a fragment of its pathway.

1. Arginase, EC 3.5.3.1
   L-Arginine + H2O => Urea + L Ornithine  (cytosol)
   Genes: WP_011407409.1

2. Ornithine carbamoyltransferase, EC 2.1.3.3
   Carbamoyl phosphate + L Ornithine <=> L-Citrulline + H+ + Phosphate  (cytosol)
   Genes: WP_011259283.1

3. Dihydroxy acid dehydratase  2 3 dihydroxy 3 methylpentanoate
   (R)-2,3-Dihydroxy-3-methylpentanoate => H2O + R 2 Oxo 3 methylpentanoate  (cytosol)

4. Isoleucine dehydrogenase, EC 1.4.1.20, 1.4.1.9
   H2O + L-Isoleucine + NAD+ <=> H+ + NADH + Ammonium + R 2 Oxo 3 methylpentanoate  (cytosol)
   Genes: WP_011258627.1

5. Methylmalonate semialdehyde dehydrogenase  acylating
   CoA + NAD+ + S Methylmalonate semialdehyde => CO2 + NADH + Propanoyl-CoA  (cytosol)

Subsystem: Amino acids and related molecules